Type VI secretion system in Serratia marcescens sub marcescens Db11

Genome GCF_000513215.1 (Gammaproteobacteria); 19 of 25 orthologous groups present.

- TssA, Type VI secretion system cap component TssA/VasJ/EvfE, contains ImpA_N domain (COG3515): SMDB11_RS11170 (WP_038629525.1, 343 aa)
- TssB, Type VI secretion system sheath component TssB/VipA/Hcp2 (COG3516): SMDB11_RS11175 (WP_016927260.1, 178 aa)
- TssC, Type VI secretion system sheath component TssC/VipB (COG3517): SMDB11_RS11180 (WP_016927259.1, 501 aa)
- TssD, Type VI secretion system tube protein TssD/Hcp (COG3157): SMDB11_RS11200 (WP_004961372.1, 160 aa), SMDB11_RS17145 (WP_025304260.1, 160 aa), SMDB11_RS17150 (WP_025304261.1, 160 aa)
- TssE, Type VI secretion system baseplate component TssE (COG3518): SMDB11_RS11230 (WP_025303300.1, 191 aa)
- TssF, Type VI secretion system baseplate component TssF/VasA (COG3519): SMDB11_RS11235 (WP_025303301.1, 628 aa)
- TssG, Type VI secretion system baseplate component TssG (COG3520): SMDB11_RS11240 (WP_049206010.1, 356 aa)
- TssI, Type VI secretion system spike component VgrG/TssI (COG3501): SMDB11_RS11105 (WP_025303279.1, 779 aa), SMDB11_RS11255 (WP_025303305.1, 642 aa)
- TssJ, Type VI secretion system outer membrane lipoprotein TssJ/VasD/EvfM/SciN (COG3521): SMDB11_RS11145 (WP_049206024.1, 176 aa)
- TssK, Type VI secretion system baseplate component TssK/ImpJ/VasE (COG3522): SMDB11_RS11150 (WP_025303287.1, 448 aa)
- TssL, Type VI secretion system membrane component TssL/VasF/DotU (COG3455): SMDB11_RS11155 (WP_049272050.1, 400 aa)
- TssM, Type VI secretion system membrane component TssM/ImcF/VasK (COG3523): SMDB11_RS11160 (WP_025303289.1, 1211 aa)
- Fha1, Type VI secretion system component, contains N-terminal FHA domain (COG3456): SMDB11_RS11210 (WP_025303296.1, 580 aa)
- PAAR, Type VI secretion system tip component, contains N-terminal Pro-Ala-Ala-Arg (PAAR) domain (COG4104): SMDB11_RS07990 (WP_025302766.1, 1430 aa)
- TagF, Type VI secretion system regulator TagF/ImpM/SciT (COG3913): SMDB11_RS11165 (WP_025303290.1, 239 aa)
- TagJ, Type VI secretion system component TagJ/ImpE (COG4455): SMDB11_RS11225 (WP_025303299.1, 273 aa)
- TagO, Type VI secretion system-associated protein TagO/VasI/EvfG (COG6040): SMDB11_RS24025 (WP_071826110.1, 205 aa)
- Tai4, Type VI secretion system amidase immunity protein Tai4 (COG6045): SMDB11_RS11195 (WP_025303294.1, 142 aa), SMDB11_RS11205 (WP_227255705.1, 112 aa), SMDB11_RS24155 (WP_227255704.1, 111 aa)
- Tae4, Type VI secretion system amidase effector protein Tae4 (COG6044): SMDB11_RS11190 (WP_025303293.1, 163 aa), SMDB11_RS24150 (WP_071826163.1, 158 aa)
Not found in this genome: TssN (COG6047), TssO (COG6048), Tsi6 (COG6042), Tsi6 (COG6043), TsiV (COG6046), VasL (COG6041)
